Organism: Gemmatimonas groenlandica. Proteins placed by automatic annotation (unreviewed entries).

Member: preQ1 synthase (EC 1.7.1.13). Genes: queF (HKW67_15915, A0A6M4IVM6)
  7-aminomethyl-7-carbaguanine + 2 NADP(+) = 7-cyano-7-carbaguanine + 2 NADPH + 3 H(+) [RHEA:13409]
Member: tRNA-guanosine(34) preQ1 transglycosylase (EC 2.4.2.29). Genes: tgt (HKW67_11840, A0A6M4IVJ5), tgt (HKW67_20770, A0A6M4IW00)
  7-aminomethyl-7-carbaguanine + guanosine(34) in tRNA = 7-aminomethyl-7-carbaguanosine(34) in tRNA + guanine [RHEA:24104]
Member: S-adenosylmethionine:tRNA ribosyltransferase-isomerase (EC 2.4.99.17). Genes: queA (HKW67_11835, A0A6M4IRU2)
  7-aminomethyl-7-carbaguanosine(34) in tRNA + S-adenosyl-L-methionine = epoxyqueuosine(34) in tRNA + adenine + L-methionine + 2 H(+) [RHEA:32155]

Pathway: tRNA-queuosine biosynthesis (trna modification) in Gemmatimonas groenlandica.
